One subsystem of EMBL GEMs Enterovibrio nigricans DSM 22720, a genome-scale metabolic model of Enterovibrio nigricans DSM 22720: 30 reactions and 29 genes.
The model file names no subsystems; reactions are grouped by the subsystem or pathway that their identifiers have in BiGG, VMH, KEGG or MetaCyc, so a group may be only a fragment of its pathway.

1. Acetylornithine transaminase, EC 2.6.1.11
   N2-Acetyl-L-ornithine + 2-Oxoglutarate ⇌ N-Acetyl-L-glutamate 5-semialdehyde + L-Glutamate  (cytosol)
   Genes: WP_078751481.1 or WP_078753803.1

2. N-acetyl-g-glutamyl-phosphate reductase, EC 1.2.1.38
   N-Acetyl-L-glutamate 5-semialdehyde + Nicotinamide adenine dinucleotide phosphate + Phosphate ⇌ N-Acetyl-L-glutamyl 5-phosphate + H+ + Nicotinamide adenine dinucleotide phosphate - reduced  (cytosol)
   Genes: WP_078751506.1

3. N-acetylornithine deacetylase
   N-Acetyl-L-glutamate 5-semialdehyde + H2O → Acetate + L-Glutamate 5-semialdehyde  (cytosol)

4. L-glutamate 5-semialdehyde dehydratase (spontaneous)
   L-Glutamate 5-semialdehyde → 1-Pyrroline-5-carboxylate + H+ + H2O  (cytosol)
   Genes: none (spontaneous)

5. Pyrroline-5-carboxylate reductase, EC 1.5.1.2
   1-Pyrroline-5-carboxylate + 2 H+ + Nicotinamide adenine dinucleotide phosphate - reduced → Nicotinamide adenine dinucleotide phosphate + L-Proline  (cytosol)
   Genes: WP_078750903.1

6. N-acetylglutamate synthase, EC 2.3.1.1
   Acetyl-CoA + L-Glutamate → N-Acetyl-L-glutamate + Coenzyme A + H+  (cytosol)
   Genes: WP_078751799.1

7. Acetylglutamate kinase, EC 2.7.2.8
   N-Acetyl-L-glutamate + ATP → N-Acetyl-L-glutamyl 5-phosphate + ADP  (cytosol)
   Genes: WP_078751505.1

8. Glutamate 5-kinase, EC 2.7.2.11
   ATP + L-Glutamate → ADP + L-Glutamate 5-phosphate  (cytosol)
   Genes: WP_078751168.1

9. Glutamate-5-semialdehyde dehydrogenase, EC 1.2.1.41
   L-Glutamate 5-phosphate + H+ + Nicotinamide adenine dinucleotide phosphate - reduced → L-Glutamate 5-semialdehyde + Nicotinamide adenine dinucleotide phosphate + Phosphate  (cytosol)
   Genes: WP_078751169.1

10. Aminopeptidase (pro-gly)
   H2O + L-Prolinylglycine → Glycine + L-Proline  (cytosol)
   Genes: WP_078752367.1 or WP_078752542.1 or WP_078752657.1 or WP_078754049.1

11. Arginine decarboxylase, EC 4.1.1.19
   L-Arginine + H+ → Agmatine + CO2  (periplasm)
   Genes: WP_078752424.1

12. Carbamoyl-phosphate synthase (glutamine-hydrolysing), EC 6.3.5.5
   2 ATP + L-Glutamine + H2O + Bicarbonate → 2 ADP + Carbamoyl phosphate + L-Glutamate + 2 H+ + Phosphate  (cytosol)
   Genes: WP_078750641.1 or WP_078750727.1 or (WP_078750641.1 and WP_078750727.1)

13. Ornithine carbamoyltransferase, EC 2.1.3.3
   Carbamoyl phosphate + Ornithine ⇌ L-Citrulline + H+ + Phosphate  (cytosol)
   Genes: WP_078752534.1

14. Argininosuccinate synthase, EC 6.3.4.5
   L-Aspartate + ATP + L-Citrulline → AMP + N(omega)-(L-Arginino)succinate + H+ + Diphosphate  (cytosol)
   Genes: WP_078751503.1 or WP_078751504.1

15. Argininosuccinate lyase, EC 4.3.2.1
   N(omega)-(L-Arginino)succinate ⇌ L-Arginine + Fumarate  (cytosol)
   Genes: WP_078751503.1

16. Arginine decarboxylase, EC 4.1.1.19
   L-Arginine + H+ → Agmatine + CO2  (cytosol)
   Genes: WP_078751290.1 or WP_078752424.1

17. Agmatinase, EC 3.5.3.11
   Agmatine + H2O → Putrescine + Urea  (cytosol)
   Genes: WP_078752425.1

18. L Arginine pyruvate transaminase, EC 2.6.1.84
   L-Arginine + Pyruvate ⇌ L-Alanine + 2-Oxoarginine  (cytosol)
   Genes: WP_078754265.1

19. Oxoarginine decarboxylase, EC 4.1.1.75
   H+ + 2-Oxoarginine → CO2 + 4-Guanidinobutanal  (cytosol)

20. 4 Guanidinobutanoate, EC 1.2.1.54
   H2O + Nicotinamide adenine dinucleotide + 4-Guanidinobutanal → 2 H+ + Nicotinamide adenine dinucleotide - reduced + 4 Guanidinobutanoate  (cytosol)
   Genes: WP_078751710.1

21. 4-Guanidinobutanoate amidinohydrolase, EC 3.5.3.7
   H2O + 4 Guanidinobutanoate → 4-Aminobutanoate + Urea  (cytosol)

22. 4-aminobutyrate transaminase, EC 2.6.1.19
   4-Aminobutanoate + 2-Oxoglutarate → L-Glutamate + Succinic semialdehyde  (cytosol)
   Genes: WP_078753719.1 or WP_078753803.1

23. Succinate-semialdehyde dehydrogenase (NAD), EC 1.2.1.24
   H2O + Nicotinamide adenine dinucleotide + Succinic semialdehyde → 2 H+ + Nicotinamide adenine dinucleotide - reduced + Succinate  (cytosol)
   Genes: WP_078753718.1

24. Succinate-semialdehyde dehydrogenase (NADP), EC 1.2.1.79
   H2O + Nicotinamide adenine dinucleotide phosphate + Succinic semialdehyde → 2 H+ + Nicotinamide adenine dinucleotide phosphate - reduced + Succinate  (cytosol)
   Genes: WP_078752896.1 or WP_078753718.1

25. Arginine succinyltransferase, EC 2.3.1.109
   L-Arginine + Succinyl-CoA → Coenzyme A + H+ + N2-Succinyl-L-arginine  (cytosol)
   Genes: WP_078751480.1

26. Succinylarginine dihydrolase, EC 3.5.3.23
   2 H+ + 2 H2O + N2-Succinyl-L-arginine → CO2 + 2 Ammonium + N2-Succinyl-L-ornithine  (cytosol)
   Genes: WP_078751481.1

27. Succinylornithine transaminase, EC 2.6.1.81
   2-Oxoglutarate + N2-Succinyl-L-ornithine → L-Glutamate + N2-Succinyl-L-glutamate 5-semialdehyde  (cytosol)
   Genes: WP_078751481.1

28. Succinylglutamic semialdehyde dehydrogenase, EC 1.2.1.71
   H2O + Nicotinamide adenine dinucleotide + N2-Succinyl-L-glutamate 5-semialdehyde → 2 H+ + Nicotinamide adenine dinucleotide - reduced + N2-Succinyl-L-glutamate  (cytosol)
   Genes: WP_078751479.1

29. Succinylglutamate desuccinylase, EC 3.5.1.96
   H2O + N2-Succinyl-L-glutamate → L-Glutamate + Succinate  (cytosol)
   Genes: WP_078753320.1

30. Ornithine cyclodeaminase, EC 4.3.1.12
   Ornithine → Ammonium + L-Proline  (cytosol)
   Genes: WP_078753965.1

Subsystem: Arginine and proline metabolism